Pyridoxal 5'-phosphate biosynthesis in Candidatus Chloroploca asiatica

Class: Cofactor biosynthesis. Proteins placed by automatic annotation (unreviewed entries).

Member: pyridoxal 5'-phosphate synthase (glutamine hydrolyzing) (EC 4.3.3.6). Genes: pdxS (A9Q02_13720, A0A2H3KLU7)
  aldehydo-D-ribose 5-phosphate + D-glyceraldehyde 3-phosphate + L-glutamine = pyridoxal 5'-phosphate + L-glutamate + phosphate + 3 H2O + H(+) [RHEA:31507]
Member: pyridoxal 5'-phosphate synthase (glutamine hydrolyzing) (EC 4.3.3.6); glutaminase (EC 3.5.1.2). Genes: pdxT (A9Q02_13725, A0A2H3KLV5)
  aldehydo-D-ribose 5-phosphate + D-glyceraldehyde 3-phosphate + L-glutamine = pyridoxal 5'-phosphate + L-glutamate + phosphate + 3 H2O + H(+) [RHEA:31507]
  L-glutamine + H2O = L-glutamate + NH4(+) [RHEA:15889]
